Organism: Homo sapiens

Components:
1. LCP1 (Plastin-2, UniProt P13796)
2. DKK2 (Dickkopf-related protein 2, UniProt Q9UBU2)

hu.MAP: huMAP3_02641.1
Evidence: machine learning method evidence used in automatic assertion (ECO:0008004)

Complex: Predicted complex DKK2-LCP1
Complex Portal accession: CPX-21327